Organism: Salmonella enterica subsp. arizonae. Proteins placed by automatic annotation (unreviewed entries).

Sub-pathway: (4-hydroxyphenyl)pyruvate from prephenate (NAD(+) route)
Step 1 of 1: prephenate dehydrogenase (EC 1.3.1.12); chorismate mutase (EC 5.4.99.5). Genes: tyrA (NCTC7307_01402, A0A2X4T4K1)
  prephenate + NAD(+) = 3-(4-hydroxyphenyl)pyruvate + CO2 + NADH [RHEA:13869]
  chorismate = prephenate [RHEA:13897]

Pathway: L-tyrosine biosynthesis (amino-acid biosynthesis) in Salmonella enterica subsp. arizonae.
